# Biotin metabolism - Cellulosilyticum lentocellum
KEGG pathway cle00780
Organism: Cellulosilyticum lentocellum (Prokaryotes > Bacteria > Clostridia > Cellulosilyticum)
The steps and any description are KEGG's general ones. This genome's genes are matched to them by orthology.
Class: Metabolism > Metabolism of cofactors and vitamins

Pimeloyl-ACP biosynthesis, BioC-BioH pathway, malonyl-ACP => pimeloyl-ACP (module M00572, partly present)
(1) Malonyl-[acyl-carrier protein] => Malonyl-[acp] methyl ester. Reaction R09543. No gene is listed for this step.
(2) Malonyl-[acp] methyl ester => 3-Ketoglutaryl-[acp] methyl ester. Malonyl-[acp] methyl ester + Malonyl-[acyl-carrier protein] <=> 3-Ketoglutaryl-[acp] methyl ester + CO2 + Acyl-carrier protein (R10115, EC 2.3.1.179). Catalysed by 3-oxoacyl-[acyl-carrier-protein] synthase II: Clole_3050.
(3) 3-Ketoglutaryl-[acp] methyl ester => 3-Hydroxyglutaryl-[acp] methyl ester. 3-Ketoglutaryl-[acp] methyl ester + NADPH + H+ <=> 3-Hydroxyglutaryl-[acp] methyl ester + NADP+ (R10116, EC 1.1.1.100). Catalysed by 3-oxoacyl-[acyl-carrier protein] reductase: Clole_3507, Clole_3051.
(4) 3-Hydroxyglutaryl-[acp] methyl ester => Enoylglutaryl-[acp] methyl ester. 3-Hydroxyglutaryl-[acp] methyl ester <=> Enoylglutaryl-[acp] methyl ester + H2O (R10117, EC 4.2.1.59). Catalysed by 3-hydroxyacyl-[acyl-carrier-protein] dehydratase: Clole_3048.
(5) Enoylglutaryl-[acp] methyl ester => Glutaryl-[acp] methyl ester. Reaction R10118. No gene is listed for this step.
(6) Glutaryl-[acp] methyl ester => 3-Ketopimeloyl-[acp] methyl ester. Glutaryl-[acp] methyl ester + Malonyl-[acyl-carrier protein] <=> 3-Ketopimeloyl-[acp] methyl ester + CO2 + Acyl-carrier protein (R10119, EC 2.3.1.179). Catalysed by 3-oxoacyl-[acyl-carrier-protein] synthase II: Clole_3050.
(7) 3-Ketopimeloyl-[acp] methyl ester => 3-Hydroxypimeloyl-[acp] methyl ester. 3-Ketopimeloyl-[acp] methyl ester + NADPH + H+ <=> 3-Hydroxypimeloyl-[acp] methyl ester + NADP+ (R10120, EC 1.1.1.100). Catalysed by 3-oxoacyl-[acyl-carrier protein] reductase: Clole_3507, Clole_3051.
(8) 3-Hydroxypimeloyl-[acp] methyl ester => Enoylpimeloyl-[acp] methyl ester. 3-Hydroxypimeloyl-[acp] methyl ester <=> Enoylpimeloyl-[acp] methyl ester + H2O (R10121, EC 4.2.1.59). Catalysed by 3-hydroxyacyl-[acyl-carrier-protein] dehydratase: Clole_3048.
(9) Enoylpimeloyl-[acp] methyl ester => Pimeloyl-[acyl-carrier protein] methyl ester. Reaction R10122. No gene is listed for this step.
(10) Pimeloyl-[acyl-carrier protein] methyl ester => Pimeloyl-[acyl-carrier protein]. Reaction R09725. No gene is listed for this step.

Further reactions
* Dethiobiotin => Biotin. Dethiobiotin + Sulfur donor + 2 S-Adenosyl-L-methionine + 2 e- + 2 H+ <=> Biotin + 2 L-Methionine + 2 5'-Deoxyadenosine (R01078, EC 2.8.1.6). Catalysed by biotin synthase: Clole_2657, Clole_0350.
* Biotin => Biotinyl-5'-AMP. ATP + Biotin <=> Diphosphate + Biotinyl-5'-AMP (R01074, EC 6.3.4.15). Catalysed by BirA family transcriptional regulator, biotin operon repressor / biotin---[acetyl-CoA-carboxylase] ligase: Clole_3381.
* Biotinyl-5'-AMP => Holo-[carboxylase]. Biotinyl-5'-AMP + Apo-[carboxylase] <=> AMP + Holo-[carboxylase] (R05145, EC 6.3.4.15). Catalysed by BirA family transcriptional regulator, biotin operon repressor / biotin---[acetyl-CoA-carboxylase] ligase: Clole_3381.
